Chlorella Ohadii GEM (fayazsoleymani/c_ohadii_GEM): L-lysine biosynthesis II
Organism: Chlorella ohadii
6 reactions and 10 genes.
The model file names no subsystems; reactions are grouped by the subsystem or pathway that their identifiers have in BiGG, VMH, KEGG or MetaCyc, so a group may be only a fragment of its pathway.

1. diaminopimelate decarboxylase, EC 4.1.1.20
   meso-diaminopimelate [cytoplasm] + H+ [cytoplasm] → pmet_DIAMINOPIMDECARB-RXN [0]
   Genes: KAI7844649.1 or KAI7844650.1

2. 4-hydroxy-tetrahydrodipicolinate synthase;dihydrodipicolinate synthase, EC 4.3.3.7
   L-aspartate 4-semialdehyde [cytoplasm] + pyruvate [cytoplasm] + 1.38383e-05 prot_KAI7837050.1 [0] → (2S,4S)-4-hydroxy-2,3,4,5-tetrahydrodipicolinate [cytoplasm] + H2O [cytoplasm] + H+ [cytoplasm]
   Genes: KAI7838142.1

3. 4-hydroxy-tetrahydrodipicolinate reductase, EC 1.17.1.8
   (2S,4S)-4-hydroxy-2,3,4,5-tetrahydrodipicolinate [cytoplasm] + NADH-P-OR-NOP [cytoplasm] + H+ [cytoplasm] + 2.58086e-05 prot_KAI7846431.1 [0] → NAD-P-OR-NOP [cytoplasm] + H2O [cytoplasm] + (S)-2,3,4,5-tetrahydrodipicolinate [cytoplasm]
   Genes: KAI7843316.1

4. diaminopimelate epimerase, EC 5.1.1.7
   L,L-diaminopimelate [chloroplast] + 2.04872e-05 prot_KAI7837050.1 [0] → meso-diaminopimelate [chloroplast]
   Genes: KAI7846034.1

5. aspartokinase;aspartate kinase I;aspartate kinase II;aspartate kinase III_mitochondrion, EC 2.7.2.4
   ATP [mitochondrion] + L-aspartate [mitochondrion] → pmet_ASPARTATEKIN-RXN [0]
   Genes: KAI7836463.1 and KAI7842465.1 and KAI7842466.1 and KAI7846055.1

6. aspartate-semialdehyde dehydrogenase;aspartate semialdehyde dehydrogenase;aspartate-beta-semialdehyde dehydrogenase, EC 1.2.1.11
   H+ + NADPH + L-aspartyl-4-phosphate → phosphate + NADP+ + L-aspartate 4-semialdehyde  (mitochondrion)
   Genes: KAI7841084.1